UMP biosynthesis I

Organism: Cicer arietinum ICC4958
Source: Carietinum_icc4958Cyc enzyme list, placed on PMN pathways by enzyme name (computationally predicted pathway/genome database)

Identifier: PWY-5686
Synonyms: uridine-5'-phosphate biosynthesis I; de novo biosynthesis of uridine-5'-phosphate I; de novo biosynthesis of uridine-5'-monophosphate I
Pathway class: UMP Biosynthesis
Part of: superpathway of pyrimidine deoxyribonucleotides de novo biosynthesis; superpathway of pyrimidine ribonucleotides de novo biosynthesis
Linked pathways: UMP -> UTP and CTP de novo biosynthesis; L-aspartate -> L-aspartate biosynthesis; L-glutamine -> L-glutamine biosynthesis I
Evidence in the reference record: experimental

Summary (from the reference record of this pathway):
General background: Besides purines (see superpathway of purine nucleotides de novo biosynthesis I) pyrimidines represent the other class of nucleotides found in all living organisms. Pyrimidines belong to the most important cellular components involved in growth, development and reproduction of plants as well as a large number of essential metabolic progressions such as interconversions from sugar to polysaccharides to glycoproteins and phospholipids [PMID 12369616] [PMID 14977572] [PMID 16024685] [PMID 16669783]. The de novo biosynthesis of pyrimidine nucleotide (this pathway) appears to be one of the most ancient biochemical pathways as it is evolutionary conserved in all species. Although the enzymatic steps in this pathway are conserved throughout all living beings some differences in the enzymes are perceptible between plants and other organisms. While in plants the first three steps are catalyzed by three different proteins such as in bacteria mammals proceed via one multifunctional protein, i.e. CAD (Carbamoylphosphate/synthase-Aspartate/transcarbamoylase-Dihydroorotase) [PMID 8619816]. But then, the last two steps of the pathway are carried out by a bi-functional enzyme in plants and mammals (UMP synthetase) [PMID 2876681] [PMID 9490773] whereas bacteria express two separate proteins for that purpose. Insofar, the plant pathway in terms of enzymes resembles a chimera between prokaryotes and other eukaryotic organisms. All the enzymatic steps but one takes place in the chloroplast [PMID 16664505]. The one exception is the reaction catalyzed by dihydroorotate dehydrogenase, forming orotate (OA) from dihydroorotate (DHO) that has been found to occur in the mitochondria. Therefore the de novo pyrimidine biosynthesis pathway is distributed between two different subcellular locations implying the involvement of transporters. These transporters have to organize the transport of DHO into and OR out of the mitochondria to provide the UMP synthase with the substrate for the final reaction that forms UMP. So far, none of those transporters have been identified yet but recent research concerning a large family of nucleoside transporters in Arabidopsis thaliana indicate that some of them may be functional complementary to transporters involved in yeast pyrimidine metabolism such as the yeast uracil permease [PMID 12810710]. About the pathway: The de novo pyrimidine nucleotide biosynthetic pathway comprises of six enzymatic steps converting carbamoyl phosphate (CP), aspartate and 5-phosphoribosyl-1-pyrophosphate (PRPP) to the first pyrimidin, i.e. uridine-5'-monophosphate (UMP). The first enzyme, carbamoylphosphate synthase (CPSase) forms carbamoyl-phosphate which is not only an intermediate of pyrimidine synthesis but also a precursor for arginine biosynthesis I (via L-ornithine). The CPAse in plants consists of two subunits which are encoded by different genes. The small subunit (CarA - At3g27740) of CPAse exhibits glutamine amidotransferase activity (EC 6.3.5.5) whereas the large subunit (CarB - At1g29900) catalyzes the CPAse reaction (see ammonium + CO2 + 2 ATP + H2O → carbamoyl-phosphate + 2 ADP + phosphate + 3 H+) and is discussed as having regulatory properties. However, the enzyme has not yet been isolated and functionally characterized in Arabidosis. The next step catalyzed by aspartate transcarbamoylase (ATCase) condensates CP with aspartate and forms carbamoylaspartate (CA) [PMID 8041358] which is cyclizised in the following reaction top form the pyrimidine ring in dihydroorotate. The cDNA of Arabidopsis thaliana encoding for the corresponding enzyme, i.e. dihydroorotase has been isolated but remains to be characterized. The dihydroorotic dehydrogenase, the enzyme oxidizing dihydroorotate to yield orotate has been identified in Arabidopsis by functional complementation of auxotrophic yeast mutants [PMID 1303803] and its purified form shown to be structurally and biochemically different from the corresponding animal enzyme [PMID 12372626]. The final two steps, the condensation of orotate with PRPP forming orotidine 5'-monophosphate (OMP) followed by the decarboylation or OMP to finally form UMP is carried out by the bi-functional UMP synthase. The gene encoding this enzyme merges orotate phosphoribosyltransferase activity (5'-domain) and orotidylate decarboxylase acitivity (3'-domain) which has been shown by functional complementation in yeast mutants deficient in either one of those activities [PMID 8041358]. This step is considered as the rate-limiting step of the overall de novo biosynthesis of pyrimidine nucleotides [PMID 9490773].

Steps:
1. 2 ATP + L-glutamine + hydrogen carbonate + H2O => L-glutamate + carbamoyl phosphate + 2 ADP + phosphate + 2 H+ (EC 6.3.5.5; CARBPSYN-RXN)
   enzyme: carbamoyl phosphate synthetase, encoded by Ca_14148, Ca_00545
2. L-aspartate + carbamoyl phosphate => H+ + N-carbamoyl-L-aspartate + phosphate (EC 2.1.3.2; ASPCARBTRANS-RXN)
   enzyme: aspartate carbamoyltransferase, encoded by Ca_13470, Ca_16478
3. H+ + N-carbamoyl-L-aspartate => (S)-dihydroorotate + H2O (EC 3.5.2.3; DIHYDROOROT-RXN)
   enzyme: dihydroorotase, encoded by Ca_17166
4. an electron-transfer quinone + (S)-dihydroorotate [in] => an electron-transfer quinol + orotate [in] (EC 1.3.5.2; DIHYDROOROTATE-DEHYDROGENASE-RXN; location: inner membrane (sensu Gram-negative Bacteria))
   enzyme: dihydroorotate dehydrogenase, encoded by Ca_28818, Ca_10731
5. 5-phospho-α-D-ribose 1-diphosphate + orotate => orotidine 5'-phosphate + diphosphate (EC 2.4.2.10; OROPRIBTRANS-RXN)
   enzyme: orotate phosphoribosyltransferase, encoded by Ca_19465, Ca_24144, Ca_20247, Ca_01712, Ca_28040, Ca_29666, Ca_11876
6. orotidine 5'-phosphate + H+ => UMP + CO2 (EC 4.1.1.23; OROTPDECARB-RXN)
   enzyme: orotidine-5'-phosphate decarboxylase, encoded by Ca_19465, Ca_24144, Ca_20247, Ca_01712, Ca_28040, Ca_28566, Ca_29666, Ca_11876

Genes (15): Ca_14148, Ca_00545, Ca_13470, Ca_16478, Ca_17166, Ca_28818, Ca_10731, Ca_19465, Ca_24144, Ca_20247, Ca_01712, Ca_28040, Ca_29666, Ca_11876, Ca_28566
